Phytohormone action > jasmonic acid > biosynthesis > 13-lipoxygenase (LOX)
Asparagus officinalis, MapMan bin assignment (PLAZA 5.0)

Identifier: 11.7.1.2
Parent bin: Phytohormone action > jasmonic acid > biosynthesis

Genes assigned to this bin (3):
- evm.TU.AsparagusV1_01.212.V1.1
- evm.TU.AsparagusV1_01.219.V1.1
- evm.TU.AsparagusV1_Unassigned.907.V1.1
